A KEGG organism pathway
Organism: Glutamicibacter protophormiae (Prokaryotes > Bacteria > Actinomycetota > Glutamicibacter)
Derived from the reference map by orthology, which does not show that the pathway is active here.
Only part of this genome's gene assignments is listed here.

[Reaction sequence 1 (genes listed for only part of it)]
1) Acetyl-CoA => Pyruvate. Reaction R01196 or R10866.
2) Pyruvate => Phosphoenolpyruvate. ATP + Pyruvate + H2O <=> AMP + Phosphoenolpyruvate + Orthophosphate (R00199, EC 2.7.9.2). Catalysed by pyruvate, water dikinase: JQN66_15795, JQN66_15800.
3) Phosphoenolpyruvate => Oxaloacetate. Reaction R00345.
- Alternative to steps 2-3: Pyruvate => Oxaloacetate. ATP + Pyruvate + HCO3- <=> ADP + Orthophosphate + Oxaloacetate (R00344, EC 6.4.1.1). Catalysed by pyruvate carboxylase: JQN66_06135.
4) Oxaloacetate => (S)-Malate. Reaction R00342.
5) (S)-Malate <=> Fumarate. (S)-Malate <=> Fumarate + H2O (R01082, EC 4.2.1.2). Catalysed by fumarate hydratase, class I: JQN66_13110; fumarate hydratase, class II: JQN66_04020.
6) Fumarate <=> Succinate. Quinone + Succinate <=> Hydroquinone + Fumarate (R02164, EC 1.3.5.1). Catalysed by succinate dehydrogenase flavoprotein subunit: JQN66_03810, JQN66_09345; succinate dehydrogenase iron-sulfur subunit: JQN66_03805; succinate dehydrogenase cytochrome b subunit: sdhC (JQN66_03820).
7) Succinate => Succinyl-CoA. ATP + Succinate + CoA <=> ADP + Orthophosphate + Succinyl-CoA (R00405, EC 6.2.1.5). Catalysed by succinyl-CoA synthetase alpha subunit: sucD (JQN66_03140); succinyl-CoA synthetase beta subunit: sucC (JQN66_03135).
8) Succinyl-CoA => 2-Oxoglutarate. Reaction R01197.
9) 2-Oxoglutarate => Isocitrate. Isocitrate + NADP+ <=> 2-Oxoglutarate + CO2 + NADPH + H+ (R00267, EC 1.1.1.42). Catalysed by isocitrate dehydrogenase: JQN66_03515.
10) Isocitrate => cis-Aconitate. Isocitrate <=> cis-Aconitate + H2O (R01900, EC 4.2.1.3). Catalysed by aconitate hydratase A / 2-methylisocitrate dehydratase: acnA (JQN66_10540).
11) cis-Aconitate => Citrate. Citrate <=> cis-Aconitate + H2O (R01325, EC 4.2.1.3). Catalysed by aconitate hydratase A / 2-methylisocitrate dehydratase: acnA.
12) Citrate => (3S)-Citryl-CoA. Reaction R01322.
13) (3S)-Citryl-CoA => Oxaloacetate + Acetyl-CoA. Reaction R00354.

[Further reactions]
- Acetoacetyl-CoA => Acetyl-CoA. 2 Acetyl-CoA <=> CoA + Acetoacetyl-CoA (R00238, EC 2.3.1.9). Catalysed by acetyl-CoA C-acetyltransferase: JQN66_07705, JQN66_08270, JQN66_09815, JQN66_14610, JQN66_16785, JQN66_16855, JQN66_17580.
- Formate + Tetrahydrofolate => 10-Formyltetrahydrofolate. Tetrahydrofolate + Formate + ATP <=> ADP + Orthophosphate + 10-Formyltetrahydrofolate (R00943, EC 6.3.4.3). Catalysed by formate--tetrahydrofolate ligase: JQN66_15760.
- 10-Formyltetrahydrofolate => 5,10-Methenyltetrahydrofolate. 5,10-Methenyltetrahydrofolate + H2O <=> 10-Formyltetrahydrofolate + H+ (R01655, EC 3.5.4.9). Catalysed by methylenetetrahydrofolate dehydrogenase (NADP+) / methenyltetrahydrofolate cyclohydrolase: JQN66_03695.
- 5,10-Methenyltetrahydrofolate => 5,10-Methylenetetrahydrofolate. 5,10-Methylenetetrahydrofolate + NADP+ <=> 5,10-Methenyltetrahydrofolate + NADPH (R01220, EC 1.5.1.5). Catalysed by methylenetetrahydrofolate dehydrogenase (NADP+) / methenyltetrahydrofolate cyclohydrolase: JQN66_03695.
- Acetate => Acetyl-CoA. ATP + Acetate + CoA <=> AMP + Diphosphate + Acetyl-CoA (R00235, EC 6.2.1.1). Catalysed by acetyl-CoA synthetase: acs (JQN66_01365), JQN66_07660, JQN66_07665, acs (JQN66_12805).

The pathway described above: Carbon fixation pathways in prokaryotes - Glutamicibacter protophormiae
KEGG pathway gpr00720
Class: Metabolism > Energy metabolism
